M569_12984 targets
Genlisea aurea, PlantRegMap

Method: promoter scan with the factor's binding motif, no further support

Genes with the motif in their promoter (402):
M569_00026, M569_00051, M569_00143, M569_00200, M569_00204, M569_00339, M569_00375, M569_00510, M569_00665, M569_00708, M569_00714, M569_00718, M569_00799, M569_00815, M569_00883, M569_00906, M569_00954, M569_01020, M569_01054, M569_01311, M569_01349, M569_01400, M569_01401, M569_01463, M569_01501,
M569_01632, M569_01651, M569_01652, M569_01662, M569_01663, M569_01677, M569_01680, M569_01704, M569_01777, M569_01882, M569_01885, M569_02031, M569_02039, M569_02066, M569_02091, M569_02114, M569_02145, M569_02170, M569_02270, M569_02304, M569_02308, M569_02337, M569_02531, M569_02552, M569_02661,
M569_02662, M569_02671, M569_02812, M569_02853, M569_02969, M569_02977, M569_02999, M569_03022, M569_03099, M569_03250, M569_03298, M569_03320, M569_03424, M569_03458, M569_03628, M569_03630, M569_03688, M569_03723, M569_03727, M569_03732, M569_03796, M569_03893, M569_03895, M569_03897, M569_03936,
M569_03980, M569_03984, M569_03988, M569_03991, M569_03996, M569_04009, M569_04010, M569_04023, M569_04060, M569_04118, M569_04162, M569_04175, M569_04251, M569_04265, M569_04332, M569_04351, M569_04352, M569_04430, M569_04485, M569_04556, M569_04613, M569_04657, M569_04658, M569_04687, M569_04722,
M569_04732, M569_04813, M569_04814, M569_04854, M569_04869, M569_04875, M569_04979, M569_05038, M569_05094, M569_05215, M569_05217, M569_05218, M569_05281, M569_05283, M569_05293, M569_05526, M569_05528, M569_05562, M569_05612, M569_05619, M569_05620, M569_05649, M569_05710, M569_05715, M569_05716,
M569_05739, M569_05783, M569_05784, M569_05888, M569_05895, M569_05951, M569_05954, M569_06008, M569_06023, M569_06026, M569_06132, M569_06142, M569_06145, M569_06226, M569_06330, M569_06335, M569_06346, M569_06391, M569_06411, M569_06582, M569_06623, M569_06636, M569_06713, M569_06725, M569_06729,
M569_06730, M569_06740, M569_06773, M569_06776, M569_06854, M569_06880, M569_06925, M569_07068, M569_07076, M569_07085, M569_07105, M569_07133, M569_07136, M569_07142, M569_07162, M569_07255, M569_07268, M569_07322, M569_07324, M569_07335, M569_07381, M569_07428, M569_07459, M569_07460, M569_07487,
M569_07684, M569_07754, M569_07850, M569_07881, M569_07898, M569_08063, M569_08152, M569_08263, M569_08276, M569_08357, M569_08358, M569_08367, M569_08382, M569_08474, M569_08482, M569_08624, M569_08638, M569_08653, M569_08660, M569_08668, M569_08680, M569_08681, M569_08690, M569_08780, M569_08957,
M569_09001, M569_09069, M569_09129, M569_09139, M569_09195, M569_09196, M569_09257, M569_09270, M569_09290, M569_09312, M569_09336, M569_09338, M569_09469, M569_09499, M569_09780, M569_09909, M569_09922, M569_09924, M569_09931, M569_09942, M569_09948, M569_09950, M569_09990, M569_10046, M569_10078,
M569_10181, M569_10182, M569_10210, M569_10345, M569_10346, M569_10352, M569_10395, M569_10561, M569_10579, M569_10591, M569_10654, M569_10667, M569_10676, M569_10760, M569_10816, M569_10878, M569_10902, M569_10941, M569_10942, M569_11036, M569_11049, M569_11076, M569_11135, M569_11143, M569_11149,
M569_11170, M569_11171, M569_11235, M569_11287, M569_11295, M569_11298, M569_11307, M569_11397, M569_11461, M569_11479, M569_11572, M569_11673, M569_11765, M569_11768, M569_11777, M569_11835, M569_11841, M569_11901, M569_11942, M569_12027, M569_12062, M569_12147, M569_12181, M569_12225, M569_12269,
M569_12299, M569_12303, M569_12337, M569_12388, M569_12470, M569_12478, M569_12501, M569_12529, M569_12598, M569_12601, M569_12617, M569_12632, M569_12647, M569_12705, M569_12719, M569_12758, M569_12762, M569_12791, M569_12912, M569_12927, M569_12947, M569_12956, M569_12959, M569_12960, M569_12988,
M569_12992, M569_13039, M569_13043, M569_13045, M569_13094, M569_13104, M569_13129, M569_13174, M569_13185, M569_13453, M569_13541, M569_13569, M569_13631, M569_13678, M569_13761, M569_13836, M569_13873, M569_13876, M569_13898, M569_13930, M569_13973, M569_13991, M569_13992, M569_14020, M569_14147,
M569_14152, M569_14170, M569_14211, M569_14214, M569_14235, M569_14270, M569_14289, M569_14290, M569_14377, M569_14399, M569_14445, M569_14476, M569_14493, M569_14524, M569_14550, M569_14607, M569_14618, M569_14631, M569_14659, M569_14774, M569_14776, M569_14797, M569_14804, M569_14818, M569_14864,
M569_14903, M569_14907, M569_14922, M569_14989, M569_15005, M569_15091, M569_15108, M569_15123, M569_15140, M569_15201, M569_15202, M569_15228, M569_15266, M569_15516, M569_15527, M569_15618, M569_15650, M569_15685, M569_15694, M569_15794, M569_15833, M569_15875, M569_15929, M569_15930, M569_15943,
M569_15996, M569_15997, M569_16114, M569_16137, M569_16145, M569_16167, M569_16193, M569_16200, M569_16257, M569_16342, M569_16421, M569_16441, M569_16534, M569_16538, M569_16596, M569_16677, M569_16721, M569_16746, M569_16751, M569_16904, M569_17093, M569_17314, M569_17369, M569_17377, M569_17464,
M569_17532, M569_17551
